Regulon: LOC101499946 targets
Species: Cicer arietinum
Database: PlantRegMap
Product: transcription factor MYB20
Method: promoter motif matches that lie in conserved elements or pass the FunTFBS conservation filter

Targets with a functional binding site (FunTFBS) (44):
LOC101513183, LOC105853128, LOC101489428, LOC101515745, LOC101514219, LOC101509475, LOC101499242, LOC101497505, LOC101496453, LOC101494097, LOC101507544, LOC101493870, LOC101500464, LOC101503511, LOC101497000, LOC101499474, LOC101498569, LOC101513270, LOC101489467, LOC101489326, LOC101497640, LOC101491682, LOC101495564, LOC101491545, LOC101502932,
LOC101504873, LOC101507874, LOC101515125, LOC101506825, LOC101515059, LOC101502309, LOC101488640, LOC101490972, LOC101512473, LOC101505787, LOC105852985, LOC105852334, LOC101490120, LOC101496077, LOC101495561, LOC101509332, LOC101507457, LOC101494906, LOC101488319

Targets with a motif in a conserved element (159):
LOC101509341, LOC101503161, LOC101501537, LOC101495347, LOC101488608, LOC101508345, LOC101509359, LOC101513836, LOC101513145, LOC101500230, LOC101505783, LOC101501443, LOC101509939, LOC101501683, LOC101493989, LOC101499413, LOC101510513, LOC101496459, LOC101504302, LOC101514640, LOC101515072, LOC101492840, LOC101498423, LOC101503768, LOC101502005,
LOC101494954, LOC101502299, LOC101505528, LOC101509831, rps19, LOC101496344, LOC101492288, LOC101506009, LOC101503533, LOC101495187, LOC105853137, LOC101491391, LOC101491257, LOC101515369, LOC101510635, LOC101493591, LOC101491823, LOC101495179, LOC101491389, LOC101494081, LOC101506466, LOC101508190, LOC101496811, LOC101510818, LOC101508155,
LOC105852401, LOC101513281, LOC101492121, LOC101496011, LOC101505113, LOC105852268, LOC105851155, LOC101504714, LOC101497153, LOC101489742, LOC101509548, LOC101493904, LOC101505714, LOC101502372, LOC105853040, LOC101500738, LOC101501820, LOC101507019, LOC101504983, LOC105851143, LOC101515052, LOC101505708, LOC101491885, LOC101508247, LOC101501943,
LOC101512145, LOC101497779, LOC101501045, LOC101507604, LOC101488600, LOC105851047, LOC101494624, LOC101513111, LOC101504111, LOC101514390, LOC101500280, LOC105851253, LOC101499369, LOC101510722, LOC101496521, LOC101508147, LOC101493787, LOC101512400, LOC101506391, LOC101510206, LOC101503486, LOC101491986, LOC101502060, LOC101503412, LOC105851520,
LOC101515418, LOC101514495, LOC101498992, LOC101493974, LOC101489047, LOC101511751, LOC101504901, LOC101503610, LOC101509204, LOC101512741, LOC101505111, LOC101494633, LOC101491535, LOC101514420, LOC101490490, LOC101506105, LOC101496797, LOC101514507, LOC101490303, LOC101496131, LOC101501469, LOC101507627, LOC101511239, LOC101491505, LOC101513125,
LOC101510504, LOC101489276, LOC105852261, LOC105851841, LOC101500723, LOC101490892, LOC101502316, LOC101508056, LOC101512459, trnM-CAU, LOC101507470, LOC101507594, LOC101494550, LOC101500024, LOC101501008, LOC101497627, LOC101514480, LOC101494404, LOC101502624, trnV-UAC, LOC101502999, LOC101512022, LOC101505350, LOC101499544, LOC101495475,
LOC101498090, CYP73, LOC101508668, LOC101498268, LOC101490249, LOC101500492, LOC101504092, LOC101496593, LOC101491764
